# RNA polymerase - Actinomarinicola tropica
KEGG pathway atq03020
Organism: Actinomarinicola tropica (Prokaryotes > Bacteria > Actinomycetota > Actinomarinicola)
The steps and any description are KEGG's general ones. This genome's genes are matched to them by orthology.
Class: Genetic Information Processing > Transcription

Genes
* GH723_01265: DNA-directed RNA polymerase subunit beta [K03043; EC 2.7.7.6]
* GH723_01270: DNA-directed RNA polymerase subunit beta' [K03046; EC 2.7.7.6]
* GH723_01500: DNA-directed RNA polymerase subunit alpha [K03040; EC 2.7.7.6]
* rpoZ (GH723_08785): DNA-directed RNA polymerase subunit omega [K03060; EC 2.7.7.6]
